MapMan bin: Lipid metabolism > glycerolipid biosynthesis > phosphatidate > plastidial phosphatidate biosynthesis > lysophosphatidate acyltransferase (ATS2)
Species: Cucumis sativus L.
Database: MapMan bin assignment (PLAZA 5.0)
Identifier: 5.2.1.1.3
Parent bin: Lipid metabolism > glycerolipid biosynthesis > phosphatidate > plastidial phosphatidate biosynthesis

Genes assigned to this bin (2):
- CsaV3_4G030910
- CsaV3_2G008470
